# Predicted complex IGLL1-IGLL5
Organism: Homo sapiens
Complex Portal accession: CPX-14832

Components:
IGLL5 (Immunoglobulin lambda-like polypeptide 5, UniProt B9A064)
IGLL1 (Immunoglobulin lambda-like polypeptide 1, UniProt P15814)

hu.MAP: huMAP3_00110.1
Evidence: machine learning method evidence used in automatic assertion (ECO:0008004)